Lipid metabolism > lipid degradation > fatty acid degradation > glyoxylate cycle > citrate synthase
Arabidopsis thaliana, MapMan bin assignment (PLAZA 5.0)

Identifier: 5.7.3.6.1
Parent bin: Lipid metabolism > lipid degradation > fatty acid degradation > glyoxylate cycle

Genes assigned to this bin (3):
- CSY1 (citrate synthase 1)
- CSY2 (citrate synthase 2)
- CSY3 (citrate synthase 3)
